DDX1 as a regulatory component of the Drosha microprocessor
Organism: Equus caballus. WikiPathways WP2942.
This pathway was inferred from Homo sapiens pathway WP2942.gpml (WP2942_r140132) with a 100.0% conversion rate.
Classified as: regulatory pathway

Posttranscriptional maturation is a critical step in microRNA (miRNA) biogenesis that determines mature miRNA levels. In addition to core components (Drosha and DGCR8 [DiGeorge syndrome critical region gene 8]) in the microprocessor, regulatory RNA-binding proteins may confer the specificity for recruiting and processing of individual primary miRNAs (pri-miRNAs). Here, we identify DDX1 as a regulatory protein that promotes the expression of a subset of miRNAs, including five members in the microRNA-200 (miR-200) family and four miRNAs in an eight-miRNA signature of a mesenchymal ovarian cancer subtype. A majority of DDX1-dependent miRNAs are induced after DNA damage. This induction is facilitated by the ataxia telangiectasia mutated (ATM)-mediated phosphorylation of DDX1. Inhibiting DDX1 promotes ovarian tumor growth and metastasis in a syngeneic mouse model. Analysis of The Cancer Genome Atlas (TCGA) reveals that low DDX1 levels are associated with poor clinical outcome in patients with serous ovarian cancer. These findings suggest that DDX1 is a key modulator in miRNA maturation and ovarian tumor suppression.

This pathway is based on the graphical abstract from Han et al00660-3).

Proteins on this pathway have targeted assays available via the CPTAC Assay Portal.

How the pathway is wired:
- Oncogenic stress -> DNA damage (dashed line)
- DDX1 -> DDX1 {P at Ser671, P at Ser377} (catalysed by ATM)
- DDX1 {P at Ser671, P at Ser377} -> DGCR8:DROSHA:DDX1 {P at Ser671, P at Ser377} complex
- pri-miRNA -> pre-miRNA (promoted by DGCR8:DROSHA:DDX1 {P at Ser671, P at Ser377} complex)
- pre-miRNA -| Epithelial-Mesenchymal Transition (EMT) and Metastasis (dashed line)

Members (7): ATM, DDX1, NBN, DGCR8, MRE11, RAD50, DROSHA

Diagram labels: Enhanced processing of DDX1-dependent miRNAs
References:
- Han C et al. (2014) The RNA-binding protein DDX1 promotes primary microRNA maturation and inhibits ovarian tumor progression. Cell Rep. PMID 25176654